tyrosine degradation I

Organism: Oryza meridionalis
Source: Plant Reactome R-OME-1119506

Inferred computationally, by protein orthology, from the curated rice pathway; names of forms and residue numbers follow that pathway's proteins.

Part of: Amino acid catabolism

Steps, following the curated links (steps without a link are placed after those that make their inputs):

(1) Tyrosine aminotransferase
Reaction: L-Tyr + 2OG => L-Glu + HPP
Compartment: cytosol
Enzyme or catalyst: aminotransferase / tyrosine aminotransferase, L-tyrosine:2-oxoglutarate transaminase activity (EC 2.6.1.5)
Where:
  L-Tyr = L-tyrosine zwitterion
  2OG = 2-oxoglutarate(2-)
  L-Glu = L-glutamate(1-)
  HPP = 3-(4-hydroxyphenyl)pyruvate
  aminotransferase / tyrosine aminotransferase = any of OMERI02G14110, OMERI02G14120, OMERI04G16610, OMERI11G17450
Next: step 2

(2) Conversion of HPP to HGTA
Reaction: HPP + O2 => CO2 + HGTA
Compartment: cytosol
Enzyme or catalyst: OMERI02G06000, 4-hydroxyphenylpyruvate dioxygenase activity (EC 1.13.11.27)
Where:
  HGTA = homogentisate
Next: step 3
Leads on, in another pathway, to: Conversion of HGTA to MPBQ (in Vitamin E biosynthesis)

(3) Homogentisate 1,2-dioxygenase
Reaction: O2 + HGTA => 4MAA
Compartment: cytosol
Enzyme or catalyst: OMERI06G00130, homogentisate 1,2-dioxygenase activity (EC 1.13.11.5)
Where:
  4MAA = 4-maleylacetoacetate
Next: step 4

(4) Maleylacetoacetate isomerase
Reaction: 4MAA => 4FAA
Compartment: cytosol
Enzyme or catalyst: maleylacetoacetate isomerase, maleylacetoacetate isomerase activity (EC 5.2.1.2)
Where:
  4FAA = 4-fumarylacetoacetate(2-)
  maleylacetoacetate isomerase = any of OMERI01G05280, OMERI01G05270, OMERI11G07010, OMERI02G20620
Next: step 5

(5) Fumarylacetoacetase
Reaction: H2O + 4FAA => fumarate + ACA
Compartment: mitochondrion
Enzyme or catalyst: fumarylacetoacetase, fumarylacetoacetase activity (EC 3.7.1.2)
Where:
  fumarate = fumaric acid
  ACA = acetoacetic acid
  fumarylacetoacetase = any of OMERI03G36440, OMERI03G19660, OMERI02G08430

(6) Tyrosine aminotransferase
Reaction: L-Tyr [plastid] + 2OG [plastid stroma] => L-Glu [plastid stroma] + p-hydroxyphenylpyruvate [plastid]
Enzyme or catalyst: OMERI01G35720 [plastid], L-tyrosine:2-oxoglutarate transaminase activity (EC 2.6.1.5)
Where:
  p-hydroxyphenylpyruvate = 4-hydroxyphenylpyruvic acid

Members (14): OMERI01G05270, OMERI01G05280, OMERI01G35720, OMERI02G06000, OMERI02G08430, OMERI02G14110, OMERI02G14120, OMERI02G20620, OMERI03G19660, OMERI03G36440, OMERI04G16610, OMERI06G00130, OMERI11G07010, OMERI11G17450